A KEGG organism pathway
Organism: Rhizobium phaseoli (Prokaryotes > Bacteria > Alphaproteobacteria > Rhizobium)
Projected from a reference pathway through KEGG orthologs, so not all of it need apply to this organism.

Genes
  mfd (AMC79_CH02219): transcription-repair coupling factor [K03723; EC 5.6.2.4]
  uvrA (AMC79_CH02232): excinuclease ABC subunit A [K03701]
  uvrB (AMC79_CH02690): excinuclease ABC subunit B [K03702]
  uvrC (AMC79_CH01499): excinuclease ABC subunit C [K03703]
  AMC79_CH00609: DNA helicase UvrD-like protein [K03657; EC 5.6.2.4]
  uvrD (AMC79_CH02981): DNA helicase II [K03657; EC 5.6.2.4]
  polA (AMC79_CH00195): DNA polymerase I [K02335; EC 2.7.7.7]
  ligA (AMC79_CH02998): DNA ligase (NAD(+)) [K01972; EC 6.5.1.2]

This pathway is Nucleotide excision repair - Rhizobium phaseoli.
KEGG pathway rpha03420
Class: Genetic Information Processing > Replication and repair
